A KEGG organism pathway
Organism: Streptomyces decoyicus (Prokaryotes > Bacteria > Actinomycetota > Streptomyces)
The steps and any description are KEGG's general ones. This genome's genes are matched to them by orthology.

Reaction sequence 1 (genes listed for only part of it):
Step 1: Palmitoyl-CoA => trans-Hexadec-2-enoyl-CoA. Palmitoyl-CoA + FAD <=> trans-Hexadec-2-enoyl-CoA + FADH2 (R01279, EC 1.3.8.7, 1.3.8.8). Catalysed by acyl-CoA dehydrogenase: K7C20_33050, K7C20_07400, K7C20_28285; long-chain-acyl-CoA dehydrogenase: K7C20_30795, K7C20_13275.
Step 2: trans-Hexadec-2-enoyl-CoA <=> (S)-3-Hydroxyhexadecanoyl-CoA. (S)-3-Hydroxyhexadecanoyl-CoA <=> trans-Hexadec-2-enoyl-CoA + H2O (R04738, EC 4.2.1.17). Catalysed by enoyl-CoA hydratase: K7C20_25740; 3-hydroxyacyl-CoA dehydrogenase / enoyl-CoA hydratase / 3-hydroxybutyryl-CoA epimerase: K7C20_30805.
Step 3: (S)-3-Hydroxyhexadecanoyl-CoA <=> 3-Oxopalmitoyl-CoA. (S)-3-Hydroxyhexadecanoyl-CoA + NAD+ <=> 3-Oxopalmitoyl-CoA + NADH + H+ (R04737, EC 1.1.1.35). Catalysed by 3-hydroxyacyl-CoA dehydrogenase / enoyl-CoA hydratase / 3-hydroxybutyryl-CoA epimerase: K7C20_30805.
Step 4: 3-Oxopalmitoyl-CoA <=> Tetradecanoyl-CoA + Acetyl-CoA. Tetradecanoyl-CoA + Acetyl-CoA <=> CoA + 3-Oxopalmitoyl-CoA (R03991, EC 2.3.1.16). Catalysed by acetyl-CoA acyltransferase: K7C20_28485, K7C20_11085.
Step 5: Tetradecanoyl-CoA => trans-Tetradec-2-enoyl-CoA. Tetradecanoyl-CoA + FAD <=> trans-Tetradec-2-enoyl-CoA + FADH2 (R03990, EC 1.3.8.7, 1.3.8.8). Catalysed by acyl-CoA dehydrogenase: K7C20_33050, K7C20_07400, K7C20_28285; long-chain-acyl-CoA dehydrogenase: K7C20_30795, K7C20_13275.
Step 6: trans-Tetradec-2-enoyl-CoA <=> (S)-3-Hydroxytetradecanoyl-CoA. (S)-3-Hydroxytetradecanoyl-CoA <=> trans-Tetradec-2-enoyl-CoA + H2O (R04740, EC 4.2.1.17). Catalysed by enoyl-CoA hydratase: K7C20_25740; 3-hydroxyacyl-CoA dehydrogenase / enoyl-CoA hydratase / 3-hydroxybutyryl-CoA epimerase: K7C20_30805.
Step 7: (S)-3-Hydroxytetradecanoyl-CoA <=> 3-Oxotetradecanoyl-CoA. (S)-3-Hydroxytetradecanoyl-CoA + NAD+ <=> 3-Oxotetradecanoyl-CoA + NADH (R04739, EC 1.1.1.35). Catalysed by 3-hydroxyacyl-CoA dehydrogenase / enoyl-CoA hydratase / 3-hydroxybutyryl-CoA epimerase: K7C20_30805.
Step 8: 3-Oxotetradecanoyl-CoA <=> Lauroyl-CoA + Acetyl-CoA. Lauroyl-CoA + Acetyl-CoA <=> CoA + 3-Oxotetradecanoyl-CoA (R03858, EC 2.3.1.16). Catalysed by acetyl-CoA acyltransferase: K7C20_28485, K7C20_11085.
Step 9: Lauroyl-CoA => 2-trans-Dodecenoyl-CoA. Lauroyl-CoA + FAD <=> 2-trans-Dodecenoyl-CoA + FADH2 (R03857, EC 1.3.8.7, 1.3.8.8). Catalysed by acyl-CoA dehydrogenase: K7C20_33050, K7C20_07400, K7C20_28285; long-chain-acyl-CoA dehydrogenase: K7C20_30795, K7C20_13275.
Step 10: 2-trans-Dodecenoyl-CoA <=> (S)-3-Hydroxydodecanoyl-CoA. (S)-3-Hydroxydodecanoyl-CoA <=> 2-trans-Dodecenoyl-CoA + H2O (R04170, EC 4.2.1.17). Catalysed by enoyl-CoA hydratase: K7C20_25740; 3-hydroxyacyl-CoA dehydrogenase / enoyl-CoA hydratase / 3-hydroxybutyryl-CoA epimerase: K7C20_30805.
Step 11: (S)-3-Hydroxydodecanoyl-CoA <=> 3-Oxododecanoyl-CoA. (S)-3-Hydroxydodecanoyl-CoA + NAD+ <=> 3-Oxododecanoyl-CoA + NADH + H+ (R04741, EC 1.1.1.35). Catalysed by 3-hydroxyacyl-CoA dehydrogenase / enoyl-CoA hydratase / 3-hydroxybutyryl-CoA epimerase: K7C20_30805.
Step 12: 3-Oxododecanoyl-CoA <=> Decanoyl-CoA + Acetyl-CoA. Decanoyl-CoA + Acetyl-CoA <=> CoA + 3-Oxododecanoyl-CoA (R04742, EC 2.3.1.16). Catalysed by acetyl-CoA acyltransferase: K7C20_28485, K7C20_11085.
Step 13: Decanoyl-CoA => trans-Dec-2-enoyl-CoA. Decanoyl-CoA + FAD <=> trans-Dec-2-enoyl-CoA + FADH2 (R04754, EC 1.3.8.7, 1.3.8.8). Catalysed by acyl-CoA dehydrogenase: K7C20_33050, K7C20_07400, K7C20_28285; long-chain-acyl-CoA dehydrogenase: K7C20_30795, K7C20_13275.
Step 14: trans-Dec-2-enoyl-CoA <=> (S)-Hydroxydecanoyl-CoA. (S)-Hydroxydecanoyl-CoA <=> trans-Dec-2-enoyl-CoA + H2O (R04744, EC 4.2.1.17). Catalysed by enoyl-CoA hydratase: K7C20_25740; 3-hydroxyacyl-CoA dehydrogenase / enoyl-CoA hydratase / 3-hydroxybutyryl-CoA epimerase: K7C20_30805.
Step 15: (S)-Hydroxydecanoyl-CoA <=> 3-Oxodecanoyl-CoA. Reaction R04743. No gene is listed for this step.
Step 16: 3-Oxodecanoyl-CoA <=> Octanoyl-CoA + Acetyl-CoA. Octanoyl-CoA + Acetyl-CoA <=> CoA + 3-Oxodecanoyl-CoA (R03778, EC 2.3.1.16). Catalysed by acetyl-CoA acyltransferase: K7C20_28485, K7C20_11085.
Step 17: Octanoyl-CoA => trans-Oct-2-enoyl-CoA. Octanoyl-CoA + FAD <=> trans-Oct-2-enoyl-CoA + FADH2 (R03777, EC 1.3.8.7, 1.3.8.8). Catalysed by acyl-CoA dehydrogenase: K7C20_33050, K7C20_07400, K7C20_28285; long-chain-acyl-CoA dehydrogenase: K7C20_30795, K7C20_13275.
Step 18: trans-Oct-2-enoyl-CoA <=> (S)-3-Hydroxyoctanoyl-CoA. (S)-3-Hydroxyoctanoyl-CoA <=> trans-Oct-2-enoyl-CoA + H2O (R04746, EC 4.2.1.17). Catalysed by enoyl-CoA hydratase: K7C20_25740; 3-hydroxyacyl-CoA dehydrogenase / enoyl-CoA hydratase / 3-hydroxybutyryl-CoA epimerase: K7C20_30805.
Step 19: (S)-3-Hydroxyoctanoyl-CoA <=> 3-Oxooctanoyl-CoA. (S)-3-Hydroxyoctanoyl-CoA + NAD+ <=> 3-Oxooctanoyl-CoA + NADH + H+ (R04745, EC 1.1.1.35). Catalysed by 3-hydroxyacyl-CoA dehydrogenase / enoyl-CoA hydratase / 3-hydroxybutyryl-CoA epimerase: K7C20_30805.
Step 20: 3-Oxooctanoyl-CoA <=> Hexanoyl-CoA + Acetyl-CoA. Hexanoyl-CoA + Acetyl-CoA <=> CoA + 3-Oxooctanoyl-CoA (R04747, EC 2.3.1.16). Catalysed by acetyl-CoA acyltransferase: K7C20_28485, K7C20_11085.
Step 21: Hexanoyl-CoA => trans-Hex-2-enoyl-CoA. Hexanoyl-CoA + FAD <=> trans-Hex-2-enoyl-CoA + FADH2 (R04751, EC 1.3.8.7, 1.3.8.8). Catalysed by acyl-CoA dehydrogenase: K7C20_33050, K7C20_07400, K7C20_28285; long-chain-acyl-CoA dehydrogenase: K7C20_30795, K7C20_13275.
Step 22: trans-Hex-2-enoyl-CoA <=> (S)-Hydroxyhexanoyl-CoA. (S)-Hydroxyhexanoyl-CoA <=> trans-Hex-2-enoyl-CoA + H2O (R04749, EC 4.2.1.17). Catalysed by enoyl-CoA hydratase: K7C20_25740; 3-hydroxyacyl-CoA dehydrogenase / enoyl-CoA hydratase / 3-hydroxybutyryl-CoA epimerase: K7C20_30805.
Step 23: (S)-Hydroxyhexanoyl-CoA <=> 3-Oxohexanoyl-CoA. (S)-Hydroxyhexanoyl-CoA + NAD+ <=> 3-Oxohexanoyl-CoA + NADH + H+ (R04748, EC 1.1.1.35). Catalysed by 3-hydroxyacyl-CoA dehydrogenase / enoyl-CoA hydratase / 3-hydroxybutyryl-CoA epimerase: K7C20_30805.
Step 24: 3-Oxohexanoyl-CoA <=> Butanoyl-CoA + Acetyl-CoA. Acetyl-CoA + Butanoyl-CoA <=> CoA + 3-Oxohexanoyl-CoA (R01177, EC 2.3.1.16, 2.3.1.9). Catalysed by acetyl-CoA C-acetyltransferase: K7C20_25465, K7C20_30800, K7C20_03235, K7C20_04565, K7C20_11180, K7C20_14805, K7C20_14880; acetyl-CoA acyltransferase: K7C20_28485, K7C20_11085.
Step 25: Butanoyl-CoA => Crotonoyl-CoA. Butanoyl-CoA + FAD <=> FADH2 + Crotonoyl-CoA (R01175, EC 1.3.8.7). Catalysed by acyl-CoA dehydrogenase: K7C20_33050, K7C20_07400, K7C20_28285.
Step 26: Crotonoyl-CoA <=> (S)-3-Hydroxybutanoyl-CoA. (S)-3-Hydroxybutanoyl-CoA <=> Crotonoyl-CoA + H2O (R03026, EC 4.2.1.17). Catalysed by enoyl-CoA hydratase: K7C20_25740; 3-hydroxyacyl-CoA dehydrogenase / enoyl-CoA hydratase / 3-hydroxybutyryl-CoA epimerase: K7C20_30805.
Step 27: (S)-3-Hydroxybutanoyl-CoA <=> Acetoacetyl-CoA. (S)-3-Hydroxybutanoyl-CoA + NAD+ <=> Acetoacetyl-CoA + NADH + H+ (R01975, EC 1.1.1.35). Catalysed by 3-hydroxyacyl-CoA dehydrogenase / enoyl-CoA hydratase / 3-hydroxybutyryl-CoA epimerase: K7C20_30805.
Step 28: Acetoacetyl-CoA <=> Acetyl-CoA. 2 Acetyl-CoA <=> CoA + Acetoacetyl-CoA (R00238, EC 2.3.1.16, 2.3.1.9). Catalysed by acetyl-CoA C-acetyltransferase: K7C20_25465, K7C20_30800, K7C20_03235, K7C20_04565, K7C20_11180, K7C20_14805, K7C20_14880; acetyl-CoA acyltransferase: K7C20_28485, K7C20_11085.

Further reactions:
* Hexadecanoic acid <=> Palmitoyl-CoA. ATP + Hexadecanoic acid + CoA <=> AMP + Palmitoyl-CoA + Diphosphate (R01280, EC 6.2.1.3). Catalysed by long-chain-fatty-acid---CoA ligase: K7C20_17080, K7C20_30430, K7C20_31405, K7C20_36640, K7C20_04620, K7C20_07420, K7C20_10130, K7C20_12420, K7C20_13635.
* (S)-3-Hydroxybutanoyl-CoA <=> (R)-3-Hydroxybutanoyl-CoA (R03276, EC 5.1.2.3). Catalysed by 3-hydroxyacyl-CoA dehydrogenase / enoyl-CoA hydratase / 3-hydroxybutyryl-CoA epimerase: K7C20_30805.
* Glutaryl-CoA => Crotonoyl-CoA. Glutaryl-CoA + FAD <=> FADH2 + Crotonoyl-CoA + CO2 (R02487, EC 1.3.8.6). Catalysed by glutaryl-CoA dehydrogenase: K7C20_31700, K7C20_08165.
* Primary alcohol <=> Aldehyde. Primary alcohol + NAD+ <=> Aldehyde + NADH + H+ (R00623, EC 1.1.1.1). Catalysed by S-(hydroxymethyl)glutathione dehydrogenase / alcohol dehydrogenase: K7C20_07505, K7C20_11050; alcohol dehydrogenase, propanol-preferring: K7C20_03085.
* Aldehyde <=> Fatty acid. Aldehyde + NAD+ + H2O <=> Fatty acid + NADH + H+ (R00631, EC 1.2.1.3). Catalysed by aldehyde dehydrogenase (NAD+): K7C20_20815, K7C20_23340, K7C20_30245, K7C20_07510, K7C20_11145.
* Fatty acid => alpha-Hydroxy fatty acid. [Reduced NADPH---hemoprotein reductase] + Fatty acid + Oxygen <=> alpha-Hydroxy fatty acid + [Oxidized NADPH---hemoprotein reductase] + H2O (R04121, EC 1.14.14.1). Catalysed by cytochrome P450 / NADPH-cytochrome P450 reductase: K7C20_31535.
* Oxidized rubredoxin => Reduced rubredoxin. 2 Reduced rubredoxin + NAD+ + H+ <=> 2 Oxidized rubredoxin + NADH (R02000, EC 1.18.1.3). Catalysed by 3-phenylpropionate/trans-cinnamate dioxygenase ferredoxin reductase component: K7C20_32645, K7C20_10010, K7C20_11880.

The pathway described above: Fatty acid degradation - Streptomyces decoyicus
KEGG pathway sdw00071
Class: Metabolism > Lipid metabolism

Modules complete in this genome:
* beta-Oxidation, acyl-CoA synthesis (M00086)
* beta-Oxidation (M00087)
